Organism: Thermus arciformis. Proteins placed by automatic annotation (unreviewed entries).

Sub-pathway: (4-hydroxyphenyl)pyruvate from prephenate (NAD(+) route)
Step 1 of 1: prephenate dehydrogenase (EC 1.3.1.12). Genes: SAMN04488243_10559 (A0A1G7EDP9)
  prephenate + NAD(+) = 3-(4-hydroxyphenyl)pyruvate + CO2 + NADH [RHEA:13869]

Pathway: L-tyrosine biosynthesis (amino-acid biosynthesis) in Thermus arciformis.
